Path2Models BMID000000141553: Novobiocin biosynthesis
Organism: Thioalkalivibrio sp. (strain K90mix)
2 reactions and 5 genes.
The model assigns no subsystems; reactions are grouped by the KEGG pathway of their KEGG reaction, so a group may be only a fragment of its pathway. Arrows are two-way because the pipeline did not curate directions.

1. L-tyrosine:2-oxoglutarate aminotransferase (MNXR32524_i), EC 2.6.1.1, 2.6.1.5, 2.6.1.57, 2.6.1.9
   2-oxoglutarate + L-tyrosine zwitterion <-> 3-(4-hydroxyphenyl)pyruvate + L-glutamate  (intracellular)
   Genes: TK90_1241 or TK90_0377 or TK90_1208
   KEGG R00734

2. Prephenate:NAD+ oxidoreductase(decarboxylating) (MNXR4402_i), EC 1.3.1.12, 1.3.1.43, 1.3.1.52
   prephenate + NAD(+) <-> NADH(2-) + CO(2) + 3-(4-hydroxyphenyl)pyruvate  (intracellular)
   Genes: TK90_1209 or MetaCyc_GH8D_1242_MONOMER
   KEGG R01728